Pathway: Pentose phosphate pathway - Mustela putorius furo (domestic ferret)
KEGG pathway mpuf00030
Organism: Mustela putorius furo (domestic ferret) (Eukaryotes > Animals > Mammals > Carnivora)
Genes are placed on KEGG's reference pathway by orthology. The organism may not use every step.
Class: Metabolism > Carbohydrate metabolism

Pentose phosphate pathway (Pentose phosphate cycle) (module M00004, complete in this genome):
1. beta-D-Glucose 6-phosphate => D-Glucono-1,5-lactone 6-phosphate. beta-D-Glucose 6-phosphate + NADP+ <=> D-Glucono-1,5-lactone 6-phosphate + NADPH + H+ (R02736, EC 1.1.1.363, 1.1.1.49). Catalysed by glucose-6-phosphate 1-dehydrogenase: G6PD (101671938); hexose-6-phosphate dehydrogenase: H6PD (101678627). Alternatively: beta-D-Glucose 6-phosphate + NAD+ <=> D-Glucono-1,5-lactone 6-phosphate + NADH + H+ (R10907, EC 1.1.1.363). Catalysed by glucose-6-phosphate 1-dehydrogenase: G6PD.
2. D-Glucono-1,5-lactone 6-phosphate => 6-Phospho-D-gluconate. D-Glucono-1,5-lactone 6-phosphate + H2O <=> 6-Phospho-D-gluconate (R02035, EC 3.1.1.31). Catalysed by 6-phosphogluconolactonase: PGLS (101694521); hexose-6-phosphate dehydrogenase: H6PD.
3. 6-Phospho-D-gluconate => D-Ribulose 5-phosphate. 6-Phospho-D-gluconate + NADP+ <=> D-Ribulose 5-phosphate + CO2 + NADPH + H+ (R01528, EC 1.1.1.44). Catalysed by 6-phosphogluconate dehydrogenase: PGD (101680821). Alternatively: 6-Phospho-D-gluconate + NAD+ <=> D-Ribulose 5-phosphate + CO2 + NADH + H+ (R10221, EC 1.1.1.343). Catalysed by 6-phosphogluconate dehydrogenase: PGD.
4. D-Ribulose 5-phosphate <=> D-Xylulose 5-phosphate (R01529, EC 5.1.3.1). Catalysed by ribulose-phosphate 3-epimerase: RPE (101677052), 101683047.
5. From the product of step 3: D-Ribulose 5-phosphate <=> D-Ribose 5-phosphate. D-Ribose 5-phosphate <=> D-Ribulose 5-phosphate (R01056, EC 5.3.1.6). Catalysed by ribose 5-phosphate isomerase A: RPIA (101690037).
6. D-Ribose 5-phosphate + D-Xylulose 5-phosphate <=> Sedoheptulose 7-phosphate + D-Glyceraldehyde 3-phosphate. Sedoheptulose 7-phosphate + D-Glyceraldehyde 3-phosphate <=> D-Ribose 5-phosphate + D-Xylulose 5-phosphate (R01641, EC 2.2.1.1). Catalysed by transketolase: TKTL2 (101682972), TKTL1 (101688201), TKT (101691250).
7. Sedoheptulose 7-phosphate + D-Glyceraldehyde 3-phosphate <=> D-Erythrose 4-phosphate + D-Fructose 6-phosphate (R08575, EC 2.2.1.2). Catalysed by transaldolase: TALDO1 (101672346).
8. D-Erythrose 4-phosphate + D-Xylulose 5-phosphate <=> D-Fructose 6-phosphate + D-Glyceraldehyde 3-phosphate. D-Fructose 6-phosphate + D-Glyceraldehyde 3-phosphate <=> D-Erythrose 4-phosphate + D-Xylulose 5-phosphate (R01067, EC 2.2.1.1). Catalysed by transketolase: TKTL2, TKTL1, TKT.
9. D-Fructose 6-phosphate <=> alpha-D-Glucose 6-phosphate. alpha-D-Glucose 6-phosphate <=> D-Fructose 6-phosphate (R13199, EC 5.3.1.9). Catalysed by glucose-6-phosphate isomerase: GPI (101690134).
10. alpha-D-Glucose 6-phosphate <=> beta-D-Glucose 6-phosphate (R02739, EC 5.3.1.9). Catalysed by glucose-6-phosphate isomerase: GPI.

Further reactions:
* D-Fructose 6-phosphate => D-Fructose 1,6-bisphosphate. ATP + D-Fructose 6-phosphate <=> ADP + D-Fructose 1,6-bisphosphate (R00756, EC 2.7.1.11). Catalysed by 6-phosphofructokinase 1: PFKP (101675626), PFKL (101685727), PFKM (101688513).
* D-Fructose 1,6-bisphosphate <=> D-Glyceraldehyde 3-phosphate. D-Fructose 1,6-bisphosphate <=> Glycerone phosphate + D-Glyceraldehyde 3-phosphate (R01068, EC 4.1.2.13). Catalysed by fructose-bisphosphate aldolase, class I: ALDOB (101672579), ALDOA (101679550), ALDOC (101686529).
* D-Ribose 5-phosphate <=> 5-Phospho-alpha-D-ribose 1-diphosphate. ATP + D-Ribose 5-phosphate <=> AMP + 5-Phospho-alpha-D-ribose 1-diphosphate (R01049, EC 2.7.6.1). Catalysed by ribose-phosphate pyrophosphokinase: PRPS1 (101674476), PRPS1L1 (101681474), PRPS2 (101685530).
* D-Fructose 1,6-bisphosphate => D-Fructose 6-phosphate. D-Fructose 1,6-bisphosphate + H2O <=> D-Fructose 6-phosphate + Orthophosphate (R00762, EC 3.1.3.11). Catalysed by fructose-1,6-bisphosphatase I: FBP2 (101677003), FBP1 (101677302).
* alpha-D-Glucose 6-phosphate <=> beta-D-Fructose 6-phosphate (R02740, EC 5.3.1.9). Catalysed by glucose-6-phosphate isomerase: GPI.
* D-Gluconic acid => 6-Phospho-D-gluconate. ATP + D-Gluconic acid <=> ADP + 6-Phospho-D-gluconate (R01737, EC 2.7.1.12). Catalysed by gluconokinase: IDNK (101691943).
* D-Glycerate => 2-Phospho-D-glycerate. D-Glycerate + ATP <=> 2-Phospho-D-glycerate + ADP (R08572, EC 2.7.1.165). Catalysed by glycerate 2-kinase: GLYCTK (101673297).
* D-Glucono-1,5-lactone => D-Gluconic acid. D-Glucono-1,5-lactone + H2O <=> D-Gluconic acid (R01519, EC 3.1.1.17). Catalysed by gluconolactonase: RGN (101683471).
* D-Ribose <=> D-Ribose 5-phosphate. ATP + D-Ribose <=> ADP + D-Ribose 5-phosphate (R01051, EC 2.7.1.15). Catalysed by ribokinase: RBKS (101681811).
* alpha-D-Ribose 1-phosphate <=> D-Ribose 5-phosphate (R01057, EC 5.4.2.2, 5.4.2.7). Catalysed by phosphoglucomutase: PGM1 (101674893); phosphoglucomutase / phosphopentomutase: PGM2 (101677615).
* Sedoheptulose => Sedoheptulose 7-phosphate. ATP + Sedoheptulose <=> ADP + Sedoheptulose 7-phosphate (R01844, EC 2.7.1.14). Catalysed by sedoheptulokinase: SHPK (101694236).
* 2-Deoxy-D-ribose 1-phosphate <=> 2-Deoxy-D-ribose 5-phosphate (R02749, EC 5.4.2.7). Catalysed by phosphoglucomutase / phosphopentomutase: PGM2.
* 2-Deoxy-D-ribose 5-phosphate <=> D-Glyceraldehyde 3-phosphate. 2-Deoxy-D-ribose 5-phosphate <=> D-Glyceraldehyde 3-phosphate + Acetaldehyde (R01066, EC 4.1.2.4). Catalysed by deoxyribose-phosphate aldolase: DERA (101674138).
* Deoxyribose <=> 2-Deoxy-D-ribose 5-phosphate. 2-Deoxy-D-ribose 5-phosphate + ADP <=> Deoxyribose + ATP (R02750, EC 2.7.1.15). Catalysed by ribokinase: RBKS.

Modules complete in this genome:
* Pentose phosphate pathway (Pentose phosphate cycle) (M00004)
* PRPP biosynthesis, ribose-5P => PRPP (M00005)
* Pentose phosphate pathway, oxidative phase, glucose-6P => ribulose-5P (M00006)
* Pentose phosphate pathway, non-oxidative phase, fructose-6P => ribose-5P (M00007)
